L-arginine biosynthesis in Lancefieldella parvula DSM 20469

Class: Amino-acid biosynthesis. Proteins placed by automatic annotation (unreviewed entries).

Sub-pathway: carbamoyl phosphate from bicarbonate
Step 1 of 1: carbamoyl-phosphate synthase (glutamine-hydrolyzing) (EC 6.3.5.5). Genes: carA (Apar_0612, C8WAA4)
  hydrogencarbonate + L-glutamine + 2 ATP + H2O = carbamoyl phosphate + L-glutamate + 2 ADP + phosphate + 2 H(+) [RHEA:18633]
  L-glutamine + H2O = L-glutamate + NH4(+) [RHEA:15889]
Step 1 of 1: carbamoyl-phosphate synthase (glutamine-hydrolyzing) (EC 6.3.5.5); carbamoyl-phosphate synthase (ammonia) (EC 6.3.4.16). Genes: carB (Apar_0613, C8WAA5)
  hydrogencarbonate + L-glutamine + 2 ATP + H2O = carbamoyl phosphate + L-glutamate + 2 ADP + phosphate + 2 H(+) [RHEA:18633]
  hydrogencarbonate + NH4(+) + 2 ATP = carbamoyl phosphate + 2 ADP + phosphate + 2 H(+) [RHEA:18029]

Not placed at a step:
Other members. Genes: argR (Apar_1011, C8W7K0)
